EMBL GEMs Patulibacter americanus DSM 16676: Fructose and mannose metabolism
Organism: Patulibacter americanus DSM 16676
3 reactions and 4 genes.
The model file names no subsystems; reactions are grouped by the subsystem or pathway that their identifiers have in BiGG, VMH, KEGG or MetaCyc, so a group may be only a fragment of its pathway.

1. D Fructose 1 phosphate D glyceraldehyde 3 phosphate lyase (FBA2), EC 4.1.2.13
   D-Fructose 1-phosphate <-> Dihydroxyacetone phosphate + D-Glyceraldehyde  (cytosol)
   Genes: WP_022927876.1

2. Mannose 1 phosphate guanylyltransferase (MAN1PT), EC 2.7.7.13
   GTP + H+ + D-Mannose 1-phosphate -> GDP-D-mannose + Diphosphate  (cytosol)
   Genes: WP_022930650.1 or WP_084630241.1 or WP_084630245.1

3. L-rhamnose transport via proton symport (RMNt)
   H+ [extracellular space] + L-Rhamnose [extracellular space] -> H+ [cytosol] + L-Rhamnose [cytosol]

Genes: WP_022927876.1, WP_022930650.1, WP_084630241.1, WP_084630245.1